Short day regulated expression of florigens

Organism: Prunus avium
Source: Plant Reactome R-PAV-8934108; GO: inflorescence development (GO:0010229)

Inferred computationally, by protein orthology, from the curated rice pathway; names of forms and residue numbers follow that pathway's proteins.

Part of: Inflorescence development

Steps (the source gives no order; links and order are inferred where one step's product is used by another):

(1) Formation of LC2:VIL2 complex
Inputs: VIN3 + VRN5
Outputs: LC2:VIL2
Location: nucleoplasm
Where:
  LC2:VIL2 = complex of VIN3, VRN5
Leads to: step 2

(2) Expression of LF
Outputs: LOC110769874
Location: nucleoplasm
Inhibitors (-): LC2:VIL2
Leads to: step 3

(3) Expression of Hd1 under short day photoperiod
Outputs: Pav_sc0000051.1_g110.1.mk
Location: nucleoplasm
Inhibitors (-): LOC110769874
Leads to: step 5

(4) Homodimerization of HAF1
Inputs: 2 Homologues of HAF1
Outputs: HAF1 homodimer
Location: nucleoplasm
Where:
  Homologues of HAF1 = any of LOC110761933, LOC110770617
  HAF1 homodimer = complex of 2 Homologues of HAF1
Leads to: step 5

(5) Binding of HAF1 to Hd1
Inputs: HAF1 homodimer + Pav_sc0000051.1_g110.1.mk
Outputs: Hd1:HAF1
Location: nucleoplasm
Catalyst: HAF1 homodimer, ubiquitin protein ligase activity
Where:
  Hd1:HAF1 = complex of HAF1 homodimer, Pav_sc0000051.1_g110.1.mk
Leads to: step 6

(6) Ubiquitin mediated degradation of Hd1
Inputs: Hd1:HAF1
Outputs: Pav_sc0000051.1_g110.1.mk {ubiquitinylated lysine}
Location: nucleoplasm

(7) Expression of COL13
Outputs: LOC110761810
Location: nucleoplasm
Activated by: Pav_sc0002106.1_g510.1.mk

Participating genes (8): LOC110761810, LOC110761933, LOC110769874, LOC110770617, Pav_sc0000051.1_g110.1.mk, Pav_sc0002106.1_g510.1.mk, VIN3, VRN5